Organism: Penicillium vulpinum. Proteins placed by automatic annotation (unreviewed entries).

Sub-pathway: dUMP from dCTP (dUTP route)
Step 2 of 2: dUTP diphosphatase (EC 3.6.1.23). Genes: PENVUL_c031G00011 (A0A1V6RSA8)
  dUTP + H2O = dUMP + diphosphate + H(+) [RHEA:10248]

Pathway: dUMP biosynthesis (pyrimidine metabolism) in Penicillium vulpinum.
